Organism: Bailinhaonella thermotolerans. Proteins placed by automatic annotation (unreviewed entries).

Member: gamma-glutamyl hercynylcysteine S-oxide synthase (EC 1.14.99.50). Genes: egtB (D5H75_24555, A0A3A4B7L4)
  gamma-L-glutamyl-L-cysteine + hercynine + O2 = gamma-L-glutamyl-hercynylcysteine S-oxide + H2O [RHEA:42672]
Member: gamma-glutamyl hercynylcysteine S-oxide hydrolase (EC 3.5.1.118). Genes: egtC (D5H75_24550, A0A3A4AVK2)
  gamma-L-glutamyl-hercynylcysteine S-oxide + H2O = S-(hercyn-2-yl)-L-cysteine S-oxide + L-glutamate [RHEA:42684]

Pathway: ergothioneine biosynthesis (amino-acid biosynthesis) in Bailinhaonella thermotolerans.
